One subsystem of Gut microbiome atlas model msp_0444, a genome-scale metabolic model of unclassified Ruminococcaceae (metagenomic species pangenome msp_0444): 14 reactions.
The model file names no subsystems; reactions are grouped by the subsystem or pathway that their identifiers have in BiGG, VMH, KEGG or MetaCyc, so a group may be only a fragment of its pathway.

1. L-2-Aminoadipate:2-oxoglutarate aminotransferase, EC 2.6.1.39
   2-Oxoglutarate + L-2-Aminoadipate ⇌ L-Glutamate + 2-Oxoadipate  (cytosol)

2. Acetyl-L,L-diaminopimelate aminotransferase, EC 2.6.1.-
   2-Oxoglutarate + N-acetyl-LL-2,6-diaminopimelate ⇌ L-Glutamate + L-2-Acetamido-6-oxopimelate  (cytosol)

3. N-Succinyl-L-2,6-diaminoheptanedioate:2-ocoglytarate, EC 2.6.1.17
   2-Oxoglutarate + N-Succinyl-L-2,6-diaminopimelate ⇌ L-Glutamate + N-Succinyl-L-2-amino-6-oxopimelate  (cytosol)

4. Acetyl-CoA:L-2,3,4,5-tetrahydrodipicolinate N2-acetyltransferase, EC 2.3.1.89
   H2O + Acetyl-CoA + tetrahydrodipicolinate ⇌ CoA + L-2-Acetamido-6-oxopimelate  (cytosol)

5. N6-Acetyl-LL-2,6-diaminoheptanedioate amidohydrolase, EC 3.5.1.47
   H2O + N-acetyl-LL-2,6-diaminopimelate → Acetate + LL-2,6-Diaminopimelate  (cytosol)

6. N-Succinyl-LL-2,6-diaminoheptanedioate amidohydrolase, EC 3.5.1.18
   H2O + N-Succinyl-L-2,6-diaminopimelate ⇌ Succinate + LL-2,6-Diaminopimelate  (cytosol)

7. LL-2,6-Diaminoheptanedioate 2-epimerase, EC 5.1.1.7
   LL-2,6-Diaminopimelate ⇌ meso-2,6-Diaminopimelate  (cytosol)

8. meso-2,6-Diaminoheptanedioate carboxy-lyase, EC 4.1.1.20
   H+ + meso-2,6-Diaminopimelate → CO2 + L-Lysine  (cytosol)

9. N6-(L-1,3-Dicarboxypropyl)-L-lysine:NAD+ oxidoreductase, EC 1.5.1.7
   NADH + 2-Oxoglutarate + L-Lysine + H+ → H2O + NAD + Saccharopine  (cytosol)

10. UDP-N-acetylmuramoyl-L-alanyl-D-glutamate:meso-2,6-, EC 6.3.2.13
   ATP + meso-2,6-Diaminopimelate + UDP-N-acetylmuramoyl-L-alanyl-D-glutamate → ADP + Phosphate + H+ + UDP-N-acetylmuramoyl-L-alanyl-D-gamma-glutamyl-meso-2-6-diaminopimelate  (cytosol)

11. UDP-N-acetylmuramoyl-L-alanyl-D-glutamyl-meso-2,6-, EC 6.3.2.10, 6.3.2.15
   ATP + Ala-Ala + UDP-N-acetylmuramoyl-L-alanyl-D-gamma-glutamyl-meso-2-6-diaminopimelate → ADP + Phosphate + H+ + UDP-N-acetylmuramoyl-L-alanyl-D-glutamyl-6-carboxy-L-lysyl-D-alanyl- D-alanine  (cytosol)

12. LL-2,6-diaminoheptanedioate:2-oxoglutarate aminotransferase, EC 2.6.1.83
   2-Oxoglutarate + LL-2,6-Diaminopimelate → H2O + L-Glutamate + H+ + tetrahydrodipicolinate  (cytosol)

13. 2,3,4,5-Tetrahydrodipicolinate:NAD+ oxidoreductase, EC 1.3.1.26
   NAD + tetrahydrodipicolinate ⇌ NADH + H+ + Dihydrodipicolinate  (cytosol)

14. 2,3,4,5-Tetrahydrodipicolinate:NADP+ oxidoreductase, EC 1.3.1.26
   NADP + tetrahydrodipicolinate ⇌ NADPH + H+ + Dihydrodipicolinate  (cytosol)

Subsystem: Lysine biosynthesis